Type II secretion/Type IV pili in Frateuria aurantia DSM 6220

Genome GCF_000242255.2 (Gammaproteobacteria); 20 of 27 orthologous groups present.

- FimT, Type IV pilus assembly protein FimT or FimU (COG4970): FRAAU_RS16560 (WP_014403571.1, 198 aa), FRAAU_RS17595 (WP_014403837.1, 172 aa)
- GspD, Type II/type III secretion systems/type IV pilus secretin GspD/PulD/PilQ/YscC/InvG/EscC/HrcC,GspD/ SctC family (COG1450): FRAAU_RS00575 (WP_245546459.1, 748 aa)
- GspE, Type II secretion system/type IV pilus assembly ATPase GspE/PulE/PilB (COG2804): FRAAU_RS00525 (WP_156803453.1, 563 aa), FRAAU_RS00800 (WP_245546461.1, 611 aa), FRAAU_RS05820 (WP_014402639.1, 573 aa)
- GspF, Type II secretion system/type IV pilus membrane platform protein GspF/PulF/PilC (COG1459): FRAAU_RS00530 (WP_014401614.1, 405 aa), FRAAU_RS05815 (WP_014402638.1, 415 aa)
- GspL, Type II secretion system/type IV pilus alignment protein GspL/PulL/PilM (COG4972): FRAAU_RS13755 (WP_014404121.1, 353 aa)
- GspM, Type II secretion system/type IV pilus alignment protein GspM/PulM/PilN (COG3166): FRAAU_RS13750 (WP_014404120.1, 199 aa)
- GspN, Type II secretion system protein GspN/PulN (COG6001): FRAAU_RS11475 (WP_052317893.1, 281 aa)
- GspO, Type II secretion system/type IV prepilin peptidase GspO/PulO/PilD (COG1989): FRAAU_RS05810 (WP_014402637.1, 283 aa)
- GspO, Type II secretion system/type IV prepilin peptidase GspO/PulO/PilD (COG2165): FRAAU_RS00535 (WP_041270672.1, 122 aa), FRAAU_RS00545 (WP_014401617.1, 132 aa)
- ComE, Type II secretion system/DNA uptake membrane channel ComE/HofQ (COG4796): FRAAU_RS13735 (WP_014404117.1, 717 aa)
- PilO, Type II secretion system/type IV pilus alignment protein PilO (COG3167): FRAAU_RS13745 (WP_014404119.1, 214 aa)
- FimV, Type IV pilus assembly protein FimV (COG3170): FRAAU_RS17810 (WP_014402388.1, 627 aa)
- PilA, Type IV pilus major pilin PilA (COG4969): FRAAU_RS16975 (WP_014403632.1, 155 aa)
- PilE, Type IV pilus minor pilin/pseudopilin PilE (COG4968): FRAAU_RS17870 (WP_014403572.1, 140 aa)
- PilF, Type IV pilus assembly pilotin PilF, contains TPR repeats (COG3063): FRAAU_RS02950 (WP_041270774.1, 570 aa), FRAAU_RS07935 (WP_014403027.1, 756 aa), FRAAU_RS09965 (WP_014403403.1, 260 aa), FRAAU_RS16215 (WP_014404607.1, 970 aa)
- PilT, Type IV pilus retraction ATPase PilT/PilU (COG2805): FRAAU_RS12460 (WP_014403879.1, 345 aa)
- PilV, Type IV pilus minor pilin/pseudopilin PilV (COG4967): FRAAU_RS16565 (WP_014403576.1, 183 aa)
- PilW, Type IV pilus minor pilin/pseudopilin PilW (COG4966): FRAAU_RS10845 (WP_014403575.1, 429 aa)
- PilX, Type IV pilus assembly protein PilX (COG4726): FRAAU_RS10840 (WP_014403574.1, 192 aa)
- PilY1, Type IV pilus tip-associated adhesin PilY1 (COG3419): FRAAU_RS10835 (WP_014403573.1, 1301 aa)
Not found in this genome: EpsS (COG6003), GspC (COG3031), GspS (COG6002), PulJ (COG4795), PilJ (COG6004), PilX2 (COG6006), PilY2 (COG6005)
